Thiamine biosynthesis in Flaviflexus salsibiostraticola KCTC 33148

Genome GCF_003952265.1 (Actinomycetota); 2 of 11 orthologous groups present.

- ThiD, Hydroxymethylpyrimidine/phosphomethylpyrimidine kinase (COG0351; EC 2.7.1.49;EC 2.7.4.7): EJO69_RS08365 (WP_211331552.1, 265 aa)
  4-amino-5-hydroxymethyl-2-methylpyrimidine + ATP = 4-amino-2-methyl-5-(phosphooxymethyl)pyrimidine + ADP + H(+); 4-amino-2-methyl-5-(phosphooxymethyl)pyrimidine + ATP = 4-amino-2-methyl-5-(diphosphooxymethyl)pyrimidine + ADP
- ThiL, Thiamine monophosphate kinase (COG0611; EC 2.7.4.16): EJO69_RS04120 (WP_245993763.1, 297 aa)
  thiamine phosphate + ATP = thiamine diphosphate + ADP
Not found in this genome: ThiC (COG0422), ThiS (COG2104), ThiE (COG0352), ThiI (COG0301), ThiG (COG2022), ThiH (COG1060), ThiM (COG2145), ThiN (COG1564), ThiR (COG1992)
